L-histidine biosynthesis

Organism: Tarenaya hassleriana
Source: SpiderflowerCyc enzyme list, placed on PMN pathways by enzyme name (computationally predicted pathway/genome database)

Identifier: HISTSYN-PWY
Pathway class: L-histidine Biosynthesis
Linked pathways: 5-amino-1-(5-phospho-D-ribosyl)imidazole-4-carboxamide -> Inosine-5'-phosphate Biosynthesis; 5-phospho-α-D-ribose 1-diphosphate -> PRPP biosynthesis
Evidence in the reference record: experimental

Summary (from the reference record of this pathway):
The pathway in plants is essentially the same as that operating in microorganisms. However, there are a few noteworthy differences between the plant enzymes and the microbial enzymes: 1) the second and third steps are catalyzed by a single bifunctional enzyme in plants. 2) the fifth step, conversion of phosphoribulosylformimino-AICAR-phosphate (BBM III) to D-erythro-1-(imidazol-4-yl)-glycerol 3-phosphate (IGP) and 5-amino-1-(5-phospho-D-ribosyl)imidazole-4-carboxamide (AICAR), requires two catalytic functions, including the transfer of an amide from L-glutamine, and a cyclization reaction. In prokaryotes, these two catalytic activities are encoded by two genes whose proteins form a complex. In yeast and plants, this conversion is catalyzed by a bifunctional enzyme. 3) like the yeast enzyme but unlike the E. coli enzyme, the plant imidazoleglycerol-phosphate dehydratase is a monofunctional enzyme lacking the histidinol phosphatase activity. In all organisms operating the pathway, the enzyme catalyzing the first step is feedback-inhibited by L-histidine. In plants, the entire pathway is located inside the chloroplast. Plant histidine biosynthesis has been recently reviewed in [PMID 16547652]. The overall level of histidine present in Arabidopsis plants seems to be controlled by the activity of the first enzyme in the pathway because overexpression of either AT1G58080 or AT1G09795 increases the total free histidine content measured in the rosette leaves of Arabidopsis plants. Meanwhile, overexpression of seven downstream genes in the pathway fails to increase the histidine levels [PMID 19486323].

Reaction steps:
1. ATP + 5-phospho-α-D-ribose 1-diphosphate <=> 1-(5-phospho-β-D-ribosyl)-ATP + diphosphate (EC 2.4.2.17; ATPPHOSPHORIBOSYLTRANS-RXN)
   enzyme: ATP phosphoribosyltransferase, encoded by LOC104816806, LOC104823696
2. 1-(5-phospho-β-D-ribosyl)-ATP + H2O => 1-(5-phospho-β-D-ribosyl)-AMP + diphosphate + H+ (EC 3.6.1.31; HISTPRATPHYD-RXN)
   enzyme: phosphoribosyl-ATP pyrophosphatase, encoded by LOC104812726
3. 1-(5-phospho-β-D-ribosyl)-AMP + H2O => 1-(5-phospho-β-D-ribosyl)-5-[(5-phosphoribosylamino)methylideneamino]imidazole-4-carboxamide (EC 3.5.4.19; HISTCYCLOHYD-RXN)
   enzyme: phosphoribosyl-AMP cyclohydrolase, encoded by LOC104812726
4. 1-(5-phospho-β-D-ribosyl)-5-[(5-phosphoribosylamino)methylideneamino]imidazole-4-carboxamide => phosphoribulosylformimino-AICAR-phosphate (EC 5.3.1.16; PRIBFAICARPISOM-RXN)
   enzyme: 1-(5-phosphoribosyl)-5-[(5-phosphoribosylamino)methylideneamino]imidazole-4-carboxamide isomerase, encoded by LOC104804908
5. phosphoribulosylformimino-AICAR-phosphate + L-glutamine => H+ + L-glutamate + D-erythro-1-(imidazol-4-yl)-glycerol 3-phosphate + 5-amino-1-(5-phospho-D-ribosyl)imidazole-4-carboxamide (EC 4.3.2.10; GLUTAMIDOTRANS-RXN)
   enzyme: imidazole glycerol phosphate synthase, encoded by LOC104811618
6. D-erythro-1-(imidazol-4-yl)-glycerol 3-phosphate => 3-(imidazol-4-yl)-2-oxopropyl phosphate + H2O (EC 4.2.1.19; IMIDPHOSDEHYD-RXN)
   enzyme: imidazoleglycerol-phosphate dehydratase, encoded by LOC104808545
7. 3-(imidazol-4-yl)-2-oxopropyl phosphate + L-glutamate <=> L-histidinol phosphate + 2-oxoglutarate (EC 2.6.1.9; HISTAMINOTRANS-RXN)
   enzyme: histidinol-phosphate aminotransferase, encoded by LOC104800109
8. L-histidinol phosphate + H2O => histidinol + phosphate (EC 3.1.3.15; HISTIDPHOS-RXN; location: periplasm (sensu Gram-negative Bacteria), cytosol)
   enzyme: histidinol-phosphatase, encoded by LOC104807751
9. histidinol + NAD+ <=> H+ + histidinal + NADH (EC 1.1.1.23; HISTOLDEHYD-RXN)
   enzyme: histidinol dehydrogenase, encoded by LOC104799477, LOC104810828
10. histidinal + NAD+ + H2O => 2 H+ + L-histidine + NADH (EC 1.1.1.23; HISTALDEHYD-RXN)
   enzyme: histidinal dehydrogenase, encoded by LOC104799477, LOC104810828

Genes (10): LOC104816806, LOC104823696, LOC104812726, LOC104804908, LOC104811618, LOC104808545, LOC104800109, LOC104807751, LOC104799477, LOC104810828
